XMP biosynthesis via de novo pathway in Enterococcus cecorum DSM 20682 = ATCC 43198

Class: Purine metabolism. Proteins placed by automatic annotation (unreviewed entries).

Sub-pathway: XMP from IMP
Step 1 of 1: IMP dehydrogenase (EC 1.1.1.205). Genes: guaB (OMO_01733, S1R059)
  IMP + NAD(+) + H2O = XMP + NADH + H(+) [RHEA:11708]
